Organism: Psychroflexus sediminis. Proteins placed by automatic annotation (unreviewed entries).

Member: phosphatidylglycerol--prolipoprotein diacylglyceryl transferase (EC 2.5.1.145). Genes: lgt (SAMN04488027_104123, A0A1G7VTV6)
  L-cysteinyl-[prolipoprotein] + a 1,2-diacyl-sn-glycero-3-phospho-(1'-sn-glycerol) = an S-1,2-diacyl-sn-glyceryl-L-cysteinyl-[prolipoprotein] + sn-glycerol 1-phosphate + H(+) [RHEA:56712]

Pathway: lipoprotein biosynthesis (diacylglyceryl transfer) (protein modification) in Psychroflexus sediminis.
